Organism: Paenalcaligenes hominis microbial, genome GCF_002005365.1 (Betaproteobacteria); 5 of 13 orthologous groups of one pathway present.

- PanB, Ketopantoate hydroxymethyltransferase (COG0413; EC 2.1.2.11): PAEH1_RS07540 (WP_077734016.1, 275 aa)
- PanD, Aspartate 1-decarboxylase (COG0853; EC 4.1.1.11): PAEH1_RS08290 (WP_077734136.1, 181 aa)
- PanC, Pantothenate synthetase (pantoate--beta-alanine ligase, AMP-forming) (COG0414; EC 6.3.2.1): PAEH1_RS06990 (WP_077733936.1, 280 aa)
- CoaBC, Phosphopantothenoylcysteine synthetase (COG0452; EC 4.1.1.36;EC 6.3.2.5): PAEH1_RS03225 (WP_077733371.1, 400 aa)
- CoaE, Dephospho-CoA kinase (COG0237; EC 2.7.1.24): PAEH1_RS06970 (WP_254045914.1, 141 aa)
Not found in this genome: PanE (COG1893), GadA (COG0076), aPPS (COG1701), CoaA (COG1072), PanK (COG5146), PoK (COG1829), CoaD (COG0669), CAB4 (COG1019)

Pathway or system: Pantothenate/CoA biosynthesis.
